Vesicle trafficking > post-Golgi trafficking > clathrin coated vesicle (CCV) machinery > AP-1 trans-Golgi network cargo adaptor complex > large subunit beta (AP1/2B)
Tripterygium wilfordii, MapMan bin assignment (PLAZA 5.0)

Identifier: 22.3.1.2.2
Parent bin: Vesicle trafficking > post-Golgi trafficking > clathrin coated vesicle (CCV) machinery > AP-1 trans-Golgi network cargo adaptor complex

Genes assigned to this bin (1):
- TWI60G1699
